Path2Models BMID000000141432: Valine, leucine and isoleucine degradation
Organism: Cyanidioschyzon merolae strain 10D
26 reactions and 26 genes.
The model assigns no subsystems; reactions are grouped by the KEGG pathway of their KEGG reaction, so a group may be only a fragment of its pathway. Arrows are two-way because the pipeline did not curate directions.

- H(+) + ADP + phosphate + 3-methylglutaconyl-CoA <=> ATP + 3-methylbut-2-enoyl-CoA + bicarbonate in the intracellular. 3-Methylcrotonoyl-CoA:carbon-dioxide ligase (ADP-forming) (EC 6.4.1.4), encoded by CYME_CMT071C or CYME_CMT073C.
- H(+) + (S)-methylmalonyl-CoA(5-) + ADP + phosphate <=> ATP + bicarbonate + propionyl-CoA(4-) in the intracellular. Propanoyl-CoA:carbon-dioxide ligase (ADP-forming) (EC 6.4.1.3), encoded by CYME_CMM132C or CYME_CMN243C.
- H(+) + isovaleryl-CoA + FAD <=> H(+) + FADH2 + 3-methylbut-2-enoyl-CoA in the intracellular. 3-methylbutanoyl-CoA:(acceptor) 2,3-oxidoreductase (EC 1.3.8.4, 1.3.8.7, 1.3.99.10, 1.3.99.3), encoded by CYME_CMT072C or CYME_CML080C.
- 2 H(+) + 3-methyl-2-oxobutanoate + Thiamine diphosphate <=> CO(2) + 2-Methyl-1-hydroxypropyl-TPP in the intracellular. R07599 (EC 1.2.4.4), encoded by CYME_CMH008C or CYME_CML168C.
- H(+) + [Dihydrolipoyllysine-residue (2-methylpropanoyl)transferase] S-(2-methylpropanoyl)dihydrolipoyllysine + Thiamine diphosphate <=> 2-Methyl-1-hydroxypropyl-TPP + Enzyme N6-(lipoyl)lysine in the intracellular. R07600 (EC 1.2.4.4), encoded by CYME_CMH008C or CYME_CML168C.
- H(+) + NADH(2-) + Enzyme N6-(lipoyl)lysine <=> dihydrolipoylprotein + NAD(+) in the intracellular. enzyme N6-(dihydrolipoyl)lysine:NAD+ oxidoreductase (EC 1.8.1.4), encoded by CYME_CMM299C or CYME_CMQ234C or CYME_CMF068C or CYME_CMJ055C or CYME_CMH008C or CYME_CML146C or CYME_CML168C or CYME_CMI273C or CYME_CMN017C or CYME_CMN233C or CYME_CMS327C or CYME_CMT256C.
- dihydrolipoylprotein + 2-methylbutanoyl-CoA <=> CoA + [Dihydrolipoyllysine-residue (2-methylpropanoyl)transferase] S-(2-methylbutanoyl)dihydrolipoyllysine in the intracellular. (S)-2-methylbutanoyl-CoA:enzyme N6-(dihydrolipoyl)lysine S-(2-methylbutanoyl)transferase (EC 2.3.1.168), encoded by CYME_CML146C or CYME_CMH008C or CYME_CML168C or CYME_CMM299C or CYME_CMQ234C.
- H(+) + [Dihydrolipoyllysine-residue (2-methylpropanoyl)transferase] S-(2-methylbutanoyl)dihydrolipoyllysine + Thiamine diphosphate <=> 2-Methyl-1-hydroxybutyl-TPP + Enzyme N6-(lipoyl)lysine in the intracellular. R07604 (EC 1.2.4.4), encoded by CYME_CMH008C or CYME_CML168C or CYME_CML146C or CYME_CMM299C or CYME_CMQ234C.
- 2 H(+) + (S)-3-methyl-2-oxovalerate + Thiamine diphosphate <=> CO(2) + 2-Methyl-1-hydroxybutyl-TPP in the intracellular. R07603 (EC 1.2.4.4), encoded by CYME_CMH008C or CYME_CML168C or CYME_CML146C or CYME_CMM299C or CYME_CMQ234C.
- 2 H(+) + 4-methyl-2-oxopentanoate + Thiamine diphosphate <=> CO(2) + 3-Methyl-1-hydroxybutyl-TPP in the intracellular. R07601 (EC 1.2.4.4), encoded by CYME_CMH008C or CYME_CML168C.
- H(+) + [Dihydrolipoyllysine-residue (2-methylpropanoyl)transferase] S-(3-methylbutanoyl)dihydrolipoyllysine + Thiamine diphosphate <=> 3-Methyl-1-hydroxybutyl-TPP + Enzyme N6-(lipoyl)lysine in the intracellular. R07602 (EC 1.2.4.4), encoded by CYME_CMH008C or CYME_CML168C.
- dihydrolipoylprotein + isobutyryl-CoA <=> CoA + [Dihydrolipoyllysine-residue (2-methylpropanoyl)transferase] S-(2-methylpropanoyl)dihydrolipoyllysine in the intracellular. 2-methylpropanoyl-CoA:enzyme N6-(dihydrolipoyl)lysine S-(2-methylpropanoyl)transferase (EC 2.3.1.168), encoded by CYME_CML146C.
- dihydrolipoylprotein + isovaleryl-CoA <=> CoA + [Dihydrolipoyllysine-residue (2-methylpropanoyl)transferase] S-(3-methylbutanoyl)dihydrolipoyllysine in the intracellular. 3-methylbutanoyl-CoA:enzyme N6-(dihydrolipoyl)lysine S-(3-methylbutanoyl)transferase (EC 2.3.1.168), encoded by CYME_CML146C.
- H2O + NAD(+) + (S)-methylmalonate semialdehyde <=> 2 H(+) + NADH(2-) + methylmalonate(2-) in the intracellular. (S)-Methylmalonate semialdehyde:NAD+ oxidoreductase (EC 1.2.1.3), encoded by CYME_CMO345C.
- H(+) + NADH(2-) + NH4(+) + 4-methyl-2-oxopentanoate <=> L-leucine zwitterion + H2O + NAD(+) in the intracellular. L-leucine:NAD+ oxidoreductase (deaminating) (EC 1.4.1.9), encoded by CYME_CMN181C or CYME_CMO144C.
- 4-methyl-2-oxopentanoate + L-glutamate <=> L-leucine zwitterion + 2-oxoglutarate in the intracellular. L-Leucine:2-oxoglutarate aminotransferase (EC 2.6.1.42, 2.6.1.6, 2.6.1.67), encoded by CYME_CMN181C or CYME_CMO144C.
- 3-methyl-2-oxobutanoate + L-glutamate <=> L-valine zwitterion + 2-oxoglutarate in the intracellular. L-Valine:2-oxoglutarate aminotransferase (EC 2.6.1.42, 2.6.1.6), encoded by CYME_CMN181C or CYME_CMO144C.
- 2-oxoglutarate + L-isoleucine zwitterion <=> (S)-3-methyl-2-oxovalerate + L-glutamate in the intracellular. L-Isoleucine:2-oxoglutarate aminotransferase (EC 2.6.1.42, 2.6.1.67), encoded by CYME_CMN181C or CYME_CMO144C.
- H2O + L-isoleucine zwitterion + dioxygen <=> NH4(+) + hydrogen peroxide + (S)-3-methyl-2-oxovalerate in the intracellular. L-Isoleucine:oxygen oxidoreductase (deaminating) (EC 1.4.3.2), encoded by CYME_CMN181C or CYME_CMO144C.
- H(+) + NADH(2-) + NH4(+) + 3-methyl-2-oxobutanoate <=> L-valine zwitterion + H2O + NAD(+) in the intracellular. L-Valine:NAD+ oxidoreductase(deaminating) (EC 1.4.1.23, 1.4.1.9), encoded by CYME_CMN181C or CYME_CMO144C.
- 2-oxoglutarate + (S)-3-aminoisobutyric acid zwitterion <=> L-glutamate + (S)-methylmalonate semialdehyde in the intracellular. L-3-amino-isobutanoate:2-oxoglutarate aminotransferase (EC 2.6.1.22), encoded by CYME_CMR117C.
- AH2 + methacrylyl-CoA <=> isobutyryl-CoA + an oxidized electron acceptor in the intracellular. 2-methylpropanoyl-CoA:(acceptor) 2,3-oxidoreductase (EC 1.3.8.1, 1.3.8.7, 1.3.99.-, 1.3.99.12), encoded by CYME_CML080C.
- AH2 + 2-methylbut-2-enoyl-CoA <=> 2-methylbutanoyl-CoA + an oxidized electron acceptor in the intracellular. (S)-2-methylbutanoyl-CoA:acceptor 2,3-oxidoreductase (EC 1.3.8.1, 1.3.8.7, 1.3.99.12, 1.3.99.2, 1.3.99.3), encoded by CYME_CML080C.
- CoA + acetoacetyl-CoA(4-) <=> 2 acetyl-CoA(4-) in the intracellular. Acetyl-CoA:acetyl-CoA C-acetyltransferase (EC 2.3.1.16, 2.3.1.9), encoded by CYME_CMA042C or CYME_CME087C.
- H(+) + CoA + (3S)-3-hydroxy-3-methylglutaryl-CoA(5-) <=> acetoacetyl-CoA(4-) + H2O + acetyl-CoA(4-) in the intracellular. acetyl-CoA:acetoacetyl-CoA C-acetyltransferase (thioester-hydrolysing, carboxymethyl-forming) (EC 2.3.3.10, 4.1.3.5), encoded by CYME_CMM189C.
- acetoacetate + acetyl-CoA(4-) <=> (3S)-3-hydroxy-3-methylglutaryl-CoA(5-) in the intracellular. (S)-3-hydroxy-3-methylglutaryl-CoA acetoacetate-lyase (acetyl-CoA-forming) (EC 4.1.3.4), encoded by CYME_CMA068C.